MapMan bin: Protein homeostasis > ubiquitin-proteasome system > membrane-associated protein degradation > ER-associated protein degradation (ERAD) > substrate extraction > membrane protein retrotranslocase (DFM1)
Species: Triticum dicoccoides
Database: MapMan bin assignment (PLAZA 5.0)
Identifier: 19.2.4.2.2.2
Parent bin: Protein homeostasis > ubiquitin-proteasome system > membrane-associated protein degradation > ER-associated protein degradation (ERAD) > substrate extraction

Genes assigned to this bin (3):
- LOC119287337 (derlin-2-like)
- LOC119312922 (derlin-2)
- LOC119329041 (derlin-1-like)
